RNA polymerase - Delphinapterus leucas (beluga whale)
KEGG pathway dle03020
Organism: Delphinapterus leucas (beluga whale) (Eukaryotes > Animals > Mammals > Artiodactyla)
The steps and any description are KEGG's general ones. This genome's genes are matched to them by orthology.
Class: Genetic Information Processing > Transcription

[Genes]
- POLR1A (111165425): DNA-directed RNA polymerase I subunit RPA1 [K02999; EC 2.7.7.6]
- POLR1H (111168463): DNA-directed RNA polymerase I subunit RPA12 [K03000]
- POLR1B (111187447): DNA-directed RNA polymerase I subunit RPA2 [K03002; EC 2.7.7.6]
- POLR1F (111181924): DNA-directed RNA polymerase I subunit RPA43 [K03004]
- POLR1E (111188032): DNA-directed RNA polymerase I subunit RPA49-like [K03005]
- POLR2A (111185756): DNA-directed RNA polymerase II subunit RPB1 isoform X1 [K03006; EC 2.7.7.6]
- POLR2L (111170304): DNA-directed RNA polymerases I, II, and III subunit RPABC5 [K03007]
- POLR2J (111182011): DNA-directed RNA polymerase II subunit RPB11-a [K03008]
- POLR2K (111180384): DNA-directed RNA polymerases I, II, and III subunit RPABC4 [K03009]
- POLR2B (111169199): DNA-directed RNA polymerase II subunit RPB2 isoform X1 [K03010; EC 2.7.7.6]
- POLR2C (111165370): DNA-directed RNA polymerase II subunit RPB3 [K03011]
- POLR2D (111183343): DNA-directed RNA polymerase II subunit RPB4 [K03012]
- POLR2E (111170494): DNA-directed RNA polymerases I, II, and III subunit RPABC1 [K03013]
- POLR2F (111186412): DNA-directed RNA polymerases I, II, and III subunit RPABC2 isoform X1 [K03014]
- POLR2G (111183849): DNA-directed RNA polymerase II subunit RPB7 isoform X1 [K03015]
- POLR2H (111173227): DNA-directed RNA polymerases I, II, and III subunit RPABC3 isoform X1 [K03016]
- POLR2I (111181213): DNA-directed RNA polymerase II subunit RPB9 isoform X1 [K03017]
- POLR3A (111183546): DNA-directed RNA polymerase III subunit RPC1 isoform X1 [K03018; EC 2.7.7.6]
- POLR3K (111185081): DNA-directed RNA polymerase III subunit RPC10 [K03019]
- POLR1D (111175182): DNA-directed RNA polymerases I and III subunit RPAC2 [K03020]
- POLR3B (111187806): DNA-directed RNA polymerase III subunit RPC2 [K03021; EC 2.7.7.6]
- POLR3H (111186336): DNA-directed RNA polymerase III subunit RPC8 [K03022]
- POLR3C (111179938): DNA-directed RNA polymerase III subunit RPC3 isoform X1 [K03023]
- POLR3GL (111179932): DNA-directed RNA polymerase III subunit RPC7-like [K03024]
- POLR3G (111184462): DNA-directed RNA polymerase III subunit RPC7 isoform X1 [K03024]
- POLR3F (111185066): DNA-directed RNA polymerase III subunit RPC6 isoform X1 [K03025]
- POLR3D (111169012): DNA-directed RNA polymerase III subunit RPC4 [K03026]
- POLR1C (111178861): DNA-directed RNA polymerases I and III subunit RPAC1 [K03027]
- POLR3E (111182259): DNA-directed RNA polymerase III subunit RPC5 isoform X1 [K14721]
- POLR2M (111177657): protein GRINL1A [K21987]
- CRCP (111182086): DNA-directed RNA polymerase III subunit RPC9 isoform X1 [K25304]
- POLR1G (111180738): DNA-directed RNA polymerase I subunit RPA34 [K25436]
